A KEGG organism pathway
Organism: Pseudolabrys taiwanensis (Prokaryotes > Bacteria > Alphaproteobacteria > Pseudolabrys)
Genes are placed on KEGG's reference pathway by orthology. The organism may not use every step.

Reactions:
  6-Deoxy-6-sulfo-D-fructose => 6-Deoxy-6-sulfo-D-fructose 1-phosphate. ATP + 6-Deoxy-6-sulfo-D-fructose <=> ADP + 6-Deoxy-6-sulfo-D-fructose 1-phosphate (R10970, EC 2.7.1.184). Catalysed by sulfofructose kinase: DW352_21140.
  (2R)-3-Sulfolactate <=> 3-Sulfopyruvate. (2R)-3-Sulfolactate + NAD+ <=> 3-Sulfopyruvate + NADH + H+ (R07136, EC 1.1.1.37). Catalysed by malate dehydrogenase: mdh (DW352_20025).

The pathway described above: Sulfoquinovose metabolism - Pseudolabrys taiwanensis
KEGG pathway ptaw00566
